5-phospho-alpha-D-ribose 1-diphosphate biosynthesis in Faecalibacterium duncaniae

Class: Metabolic intermediate biosynthesis. Proteins placed by automatic annotation (unreviewed entries).

Member: phosphopentomutase (EC 5.4.2.7). Genes: deoB (FAEPRAA2165_00965, C7H3V2)
  2-deoxy-alpha-D-ribose 1-phosphate = 2-deoxy-D-ribose 5-phosphate [RHEA:27658]
  alpha-D-ribose 1-phosphate = D-ribose 5-phosphate [RHEA:18793]
